# RNA processing > RNA modification > mRNA methylation > N6-methyladenosine demethylation > demethylase (ALKBH10)

Organism: Aegilops tauschii
Source: MapMan bin assignment (PLAZA 5.0)

Genes assigned to this bin (1):
- AET1Gv20612000

Identifier: 16.5.8.3.2
Parent bin: RNA processing > RNA modification > mRNA methylation > N6-methyladenosine demethylation
